Protein degradation > peptidase families > serine-type peptidase activities > mitochondrion Clp-type protease complex
Chondrus crispus, MapMan bin assignment (Mercator4 X4, Ensembl Plants 39)

Identifier: 19.5.2.4
Parent bin: Protein degradation > peptidase families > serine-type peptidase activities
Child terms with annotated genes: Protein degradation > peptidase families > serine-type peptidase activities > mitochondrion Clp-type protease complex > ClpP2 proteolytic component (1); Protein degradation > peptidase families > serine-type peptidase activities > mitochondrion Clp-type protease complex > ClpX chaperone component (3)

Protein degradation > peptidase families > serine-type peptidase activities > mitochondrion Clp-type protease complex > ClpP2 proteolytic component (1):
CHC_T00008948001

Protein degradation > peptidase families > serine-type peptidase activities > mitochondrion Clp-type protease complex > ClpX chaperone component (3):
CHC_T00000060001, CHC_T00006198001, CHC_T00009395001
